Molybdopterin biosynthesis in Seriola lalandi dorsalis

Class: Cofactor biosynthesis. Proteins placed by automatic annotation (unreviewed entries).

Member: molybdopterin synthase (EC 2.8.1.12). Genes: MOCS2 (A0A3B4Y7Q7)
  2 [molybdopterin-synthase sulfur-carrier protein]-C-terminal-Gly-aminoethanethioate + cyclic pyranopterin phosphate + H2O = molybdopterin + 2 [molybdopterin-synthase sulfur-carrier protein]-C-terminal Gly-Gly + 2 H(+) [RHEA:26333]
Member: molybdopterin molybdotransferase (EC 2.10.1.1); molybdopterin adenylyltransferase (EC 2.7.7.75). Genes: ENSSLDG00000013569.1 (A0A3B4Y141), ENSSLDG00000024405.1 (A0A3B4YQ93)
  adenylyl-molybdopterin + molybdate = Mo-molybdopterin + AMP + H(+) [RHEA:35047]
  molybdopterin + ATP + H(+) = adenylyl-molybdopterin + diphosphate [RHEA:31331]
Member: molybdopterin-synthase adenylyltransferase (EC 2.7.7.80); molybdopterin synthase sulfurtransferase (EC 2.8.1.11). Genes: MOCS3 (A0A3B4XD63)
  [molybdopterin-synthase sulfur-carrier protein]-C-terminal Gly-Gly + ATP + H(+) = [molybdopterin-synthase sulfur-carrier protein]-C-terminal Gly-Gly-AMP + diphosphate [RHEA:43616]
  [molybdopterin-synthase sulfur-carrier protein]-C-terminal Gly-Gly-AMP + S-sulfanyl-L-cysteinyl-[cysteine desulfurase] + AH2 = [molybdopterin-synthase sulfur-carrier protein]-C-terminal-Gly-aminoethanethioate + L-cysteinyl-[cysteine desulfurase] + A + AMP + 2 H(+) [RHEA:48612]
Member: cyclic pyranopterin monophosphate synthase (EC 4.6.1.17); GTP 3',8-cyclase (EC 4.1.99.22). Genes: ENSSLDG00000014740.1 (A0A3B4XL12)
  (8S)-3',8-cyclo-7,8-dihydroguanosine 5'-triphosphate = cyclic pyranopterin phosphate + diphosphate [RHEA:49580]
  GTP + AH2 + S-adenosyl-L-methionine = (8S)-3',8-cyclo-7,8-dihydroguanosine 5'-triphosphate + 5'-deoxyadenosine + L-methionine + A + H(+) [RHEA:49576]
